Organism: Methylophilus rhizosphaerae. Proteins placed by automatic annotation (unreviewed entries).

Member: purine-nucleoside phosphorylase (EC 2.4.2.1). Genes: SAMN05192566_0351 (A0A1G8ZJ21)
  a purine D-ribonucleoside + phosphate = a purine nucleobase + alpha-D-ribose 1-phosphate [RHEA:19805]

Pathway: purine nucleoside salvage (purine metabolism) in Methylophilus rhizosphaerae.
